Lipc
Organism: Rattus norvegicus
Protein name: Hepatic triacylglycerol lipase

Receptors in cell-cell communication lists:
1. Lrp1 (Prolow-density lipoprotein receptor-related protein 1): listed by ConnectomeDB2025; inferred from the human pair; PMID 7721852